Organism: Herbiconiux ginsengi. Proteins placed by automatic annotation (unreviewed entries).

Sub-pathway: GMP from XMP (L-Gln route)
Step 1 of 1: GMP synthase (glutamine-hydrolyzing) (EC 6.3.5.2). Genes: guaA (SAMN05216554_0315, A0A1H3JUH2)
  XMP + L-glutamine + ATP + H2O = GMP + L-glutamate + AMP + diphosphate + 2 H(+) [RHEA:11680]

Pathway: GMP biosynthesis (purine metabolism) in Herbiconiux ginsengi.
